Pathway: Homologous recombination - Nostocoides sp. HKS02
KEGG pathway teh03440
Organism: Nostocoides sp. HKS02 (Prokaryotes > Bacteria > Actinomycetota > Nostocoides)
The steps and any description are KEGG's general ones. This genome's genes are matched to them by orthology.
Class: Genetic Information Processing > Replication and repair

Genes:
  GKE56_04840: single-stranded DNA-binding protein [K03111]
  ssb (GKE56_13140): single-stranded DNA-binding protein [K03111]
  GKE56_01960: single-stranded DNA-binding protein [K03111]
  recF (GKE56_13000): DNA replication/repair protein RecF [K03629]
  recO (GKE56_02670): DNA repair protein RecO [K03584]
  recR (GKE56_11880): recombination protein RecR [K06187]
  recA (GKE56_02470): recombinase RecA [K03553]
  polA (GKE56_03875): DNA polymerase I [K02335; EC 2.7.7.7]
  ruvA (GKE56_05185): Holliday junction branch migration protein RuvA [K03550]
  ruvB (GKE56_05180): Holliday junction branch migration DNA helicase RuvB [K03551; EC 5.6.2.4]
  ruvC (GKE56_05190): crossover junction endodeoxyribonuclease RuvC [K01159; EC 3.1.21.10]
  GKE56_08145: DEAD/DEAH box helicase [K03655; EC 5.6.2.4]
  dnaE (GKE56_06735): DNA polymerase III subunit alpha [K02337; EC 2.7.7.7]
  GKE56_13010: DNA polymerase III subunit beta [K02338; EC 2.7.7.7]
  GKE56_11885: DNA polymerase III subunit gamma and tau [K02343; EC 2.7.7.7]
  holA (GKE56_02535): DNA polymerase III subunit delta [K02340; EC 2.7.7.7]
  GKE56_11490: DNA polymerase III subunit delta' [K02341; EC 2.7.7.7]
  GKE56_06430: DEDD exonuclease domain-containing protein [K02342; EC 2.7.7.7]
